Pathway: Wnt signaling pathway - Trachymyrmex septentrionalis
KEGG pathway tsep04310
Organism: Trachymyrmex septentrionalis (Eukaryotes > Animals > Insects > Hymenoptera)
Projected from a reference pathway through KEGG orthologs, so not all of it need apply to this organism.
Only part of this genome's gene assignments is listed here.
Class: Environmental Information Processing > Signal transduction

## Interactions and regulation (reference wiring, genes placed by orthology)
  Key: -> activation, -| inhibition, => induced expression, =| repressed expression, --- binding, -+- dissociation, ..> indirect effect, -/- lost interaction, ... state change.
  por -> Wnt2 group (Wnt2, Wnt10, wg, 108747096 [WNT4], 108755865 [WNT5], 108753685 [WNT6], 108750688 [WNT11])
  Wnt2 group -> fz2 group (fz2, fz, 108745804 [FZD4], 108756394 [FZD9_10]); arr
  arr --- fz2 group
  fz2 group ..> dsh
  dsh -| 108752569 [GSK3B]
  dsh --- CkIIbeta
  108752569 [GSK3B] --- 108749510 [FRAT2]
  108752569 [GSK3B] -| 108751129 [CTNNB1] (phosphorylation)
  108749510 [FRAT2] --- dsh
  108751129 [CTNNB1] -> 108748707 [TCF7L2]
  108748707 [TCF7L2] => Jra; CycD
  Notum -| Wnt2 group
  Psn -> 108751129 [CTNNB1]
  108748314 [CSNK1A] --- Axn; 108751129 [CTNNB1]
  Axn --- dsh; 108752569 [GSK3B]; 108747127 [APC]; 108751129 [CTNNB1]
  108747127 [APC] --- 108751129 [CTNNB1]; dsh
  108755419 [MAP3K7] phosphorylates nmo
  nmo -| 108748707 [TCF7L2] (phosphorylation)
  pont --- 108748707 [TCF7L2]; 108751129 [CTNNB1]
  Med -> 108748707 [TCF7L2]
  108749701 [EP300] --- 108748707 [TCF7L2]
  shf -| Wnt2 group
  108745728 [BAMBI] -> arr; fz2 group (binding/association)
  108745728 [BAMBI] -> dsh
  108747369 [APCDD1] -| Wnt2 group; arr
  nkd -> dsh
  nkd -| dsh
  dsh ..> Mtl/Rac1/108749843 [RAC1]
  dsh --- Vang; 108748065 [PRICKLE]
  108748065 [PRICKLE] --- Vang
  Mtl/Rac1/108749843 [RAC1] -> bsk
  108747127 [APC] --- SkpA
  SkpA --- ebi
  ebi --- 108747127 [APC]
  ebi ubiquitinates 108751129 [CTNNB1]
  108749407 [SIAH1] --- 108751365 [CACYBP]; 108751129 [CTNNB1]
  108751365 [CACYBP] --- SkpA
  slmb ubiquitinates 108751129 [CTNNB1]
  slmb --- SkpA
  SkpA --- Cul1
  Cul1 --- Roc1a
  CtBP -| 108748707 [TCF7L2]
  108746995 [GRO] -| 108748707 [TCF7L2]
  p120ctn -| 108748707 [TCF7L2]
  Rho1 ..> bsk
  Rho1 -+- DAAM
  DAAM --- dsh
  108750688 [WNT11] -> fz2 group
  fz2 group --- dlp
  108755865 [WNT5] -> fz2 group

## Genes
  por (108755917): O-palmitoleoyl transferase [K00181; EC 2.3.1.250]
  108747096: wingless-type MMTV integration site family, member 4 [K00408]
  108755865: wingless-type MMTV integration site family, member 5 [K00444]
  108753685: wingless-type MMTV integration site family, member 6 [K00445]
  Wnt2 (108749396): wingless-type MMTV integration site family, member 7 [K00572]
  Wnt10 (108753684): wingless-type MMTV integration site family, member 10 [K01357]
  108750688: wingless-type MMTV integration site family, member 11 [K01384]
  shf (108753184): WNT inhibitory factor 1 [K01691]
  108747127: adenomatosis polyposis coli protein [K02085]
  108751129: catenin beta 1 [K02105]
  Axn (108749019): axin 1 [K02157]
  dally (108757131): dally [K02306]
  dsh (108748046): segment polarity protein dishevelled [K02353]
  108745804: frizzled 4 [K02354]
  fz2 (108755426): frizzled 5/8 [K02375]
  fz (108746777): frizzled 1/7 [K02432]
  Pkc53E (108747795): classical protein kinase C alpha type [K02677; EC 2.7.11.13]
  108756394: frizzled 9/10 [K02842]
  arr (108752169): low density lipoprotein receptor-related protein 5/6 [K03068]
  108752569: glycogen synthase kinase 3 beta [K03083; EC 2.7.11.26]
  SkpA (108752450): S-phase kinase-associated protein 1 [K03094]
  108749510: frequently rearranged in advanced T-cell lymphomas 2 [K03096]
  CkIIbeta (108747856): casein kinase II subunit beta [K03115]
  wg (108753681): wingless-type MMTV integration site family, member 1 [K03209]
  nkd (108746025): naked cuticle [K03213]
  Cul1 (108753431): cullin 1 [K03347]
  slmb (108748363): F-box and WD-40 domain protein 1/11 [K03362]
  Roc1a (108752494): E3 ubiquitin-protein ligase RBX1 [K03868; EC 2.3.2.32]
  108756760: serine/threonine-protein phosphatase 2B catalytic subunit [K04348; EC 3.1.3.16]
  108749843: ras-like GTP-binding protein RhoL [K04392]
  Mtl (108750175): ras-related C3 botulinum toxin substrate 1 [K04392]
  Rac1 (108756775): ras-related protein Rac1 [K04392]
  108755419: mitogen-activated protein kinase kinase kinase 7 [K04427; EC 2.7.11.25]
  bsk (108751427): mitogen-activated protein kinase 8/9/10 (c-Jun N-terminal kinase) [K04440; EC 2.7.11.24]
  Jra (108757147): transcription factor AP-1 [K04448]
  nmo (108746735): nemo like kinase [K04468; EC 2.7.11.24]
  108748707: transcription factor 7-like 2 [K04491]
  CtBP (108755088): C-terminal binding protein [K04496; EC 1.1.1.428]
  108746995: protein groucho-1-like isoform X1 [K04497]
  108749701: E1A/CREB-binding protein [K04498; EC 2.3.1.48]
  pont (108749896): RuvB-like protein 1 [K04499; EC 5.6.2.4]
  Med (108749615): mothers against decapentaplegic homolog 4 [K04501]
  Psn (108754160): presenilin 1 [K04505; EC 3.4.23.-]
  108749407: E3 ubiquitin-protein ligase SIAH1 [K04506; EC 2.3.2.27]
  108751365: calcyclin binding protein [K04507]
  ebi (108754159): transducin (beta)-like 1 [K04508]
  Vang (108749333): vang-like [K04510]
  108748065: prickle [K04511]
  DAAM (108749589): dishevelled associated activator of morphogenesis [K04512]
  Rho1 (108755683): ras-like GTP-binding protein Rho1 isoform X1 [K04513]
  CaMKII (108751406): calcium/calmodulin-dependent protein kinase (CaM kinase) II [K04515; EC 2.7.11.17]
  stan (108756144): cadherin EGF LAG seven-pass G-type receptor 1 [K04600]
  108752012: serine/threonine-protein phosphatase 2B regulatory subunit [K06268]
  dlp (108754566): glypican 4 [K08110]
  rk (108757317): leucine-rich repeat-containing G protein-coupled receptor 6 [K08399]
  108748314: casein kinase 1, alpha [K08957; EC 2.7.11.1]
  CycD (108750356): G1/S-specific cyclin-D2 [K10151]
  108745728: BMP and activin membrane-bound inhibitor [K10162]
  Notum (108747861): O-palmitoleoyl-L-serine hydrolase [K19882; EC 3.1.1.98]
  dgo (108749104): ankyrin repeat domain-containing protein 6 [K21435]
  Cby (108751677): protein chibby 1 [K23402]
  p120ctn (108754638): catenin delta-2 [K23491]
  Smox (108755935): mothers against decapentaplegic homolog 3 [K23605]
  108747369: protein APCDD1 [K25812]
  108750207: colorectal mutant cancer protein [K26734]
